Tricarboxylic acid cycle in Desulfovibrio legallii

Class: Carbohydrate metabolism. Proteins placed by automatic annotation (unreviewed entries).

Sub-pathway: succinate from succinyl-CoA (ligase route)
Step 1 of 1: succinate--CoA ligase (ADP-forming) (EC 6.2.1.5); succinate--CoA ligase (GDP-forming) (EC 6.2.1.4). Genes: sucD (SAMN05192586_104177, A0A1G7PGT6), sucC (SAMN05192586_104176, A0A1G7PGU1), sucC (EB812_07210, A0A6H3FAN6), sucD (EB812_07215, A0A6H3FE02)
  succinate + ATP + CoA = succinyl-CoA + ADP + phosphate [RHEA:17661]
  GTP + succinate + CoA = succinyl-CoA + GDP + phosphate [RHEA:22120]
